# Phenylalanine, tyrosine and tryptophan biosynthesis - Alcaligenes aquatilis
KEGG pathway aaqu00400
Organism: Alcaligenes aquatilis (Prokaryotes > Bacteria > Betaproteobacteria > Alcaligenes)
Genes are placed on KEGG's reference pathway by orthology. The organism may not use every step.
Only part of this genome's gene assignments is listed here.
Class: Metabolism > Amino acid metabolism

Shikimate pathway, phosphoenolpyruvate + erythrose-4P => chorismate (module M00022, complete in this genome):
(1) Phosphoenolpyruvate + D-Erythrose 4-phosphate => 2-Dehydro-3-deoxy-D-arabino-heptonate 7-phosphate. Phosphoenolpyruvate + D-Erythrose 4-phosphate + H2O <=> 2-Dehydro-3-deoxy-D-arabino-heptonate 7-phosphate + Orthophosphate (R01826, EC 2.5.1.54). Catalysed by 3-deoxy-7-phosphoheptulonate synthase: D3M96_13160.
(2) 2-Dehydro-3-deoxy-D-arabino-heptonate 7-phosphate => 3-Dehydroquinate. 2-Dehydro-3-deoxy-D-arabino-heptonate 7-phosphate <=> 3-Dehydroquinate + Orthophosphate (R03083, EC 4.2.3.4). Catalysed by 3-dehydroquinate synthase: D3M96_19180.
(3) 3-Dehydroquinate <=> 3-Dehydroshikimate. 3-Dehydroquinate <=> 3-Dehydroshikimate + H2O (R03084, EC 4.2.1.10). Catalysed by 3-dehydroquinate dehydratase II: aroQ (D3M96_16785).
(4) 3-Dehydroshikimate <=> Shikimate. Shikimate + NADP+ <=> 3-Dehydroshikimate + NADPH + H+ (R02413, EC 1.1.1.25). Catalysed by shikimate dehydrogenase: D3M96_16815.
(5) Shikimate => Shikimate 3-phosphate. ATP + Shikimate <=> ADP + Shikimate 3-phosphate (R02412, EC 2.7.1.71). Catalysed by shikimate kinase: D3M96_19185.
(6) Shikimate 3-phosphate <=> 5-O-(1-Carboxyvinyl)-3-phosphoshikimate. Phosphoenolpyruvate + Shikimate 3-phosphate <=> Orthophosphate + 5-O-(1-Carboxyvinyl)-3-phosphoshikimate (R03460, EC 2.5.1.19). Catalysed by 3-phosphoshikimate 1-carboxyvinyltransferase: aroA (D3M96_12825).
(7) 5-O-(1-Carboxyvinyl)-3-phosphoshikimate => Chorismate. 5-O-(1-Carboxyvinyl)-3-phosphoshikimate <=> Chorismate + Orthophosphate (R01714, EC 4.2.3.5). Catalysed by chorismate synthase: D3M96_11655.

Tryptophan biosynthesis, chorismate => tryptophan (module M00023, complete in this genome):
(1) Chorismate => Anthranilate. Chorismate + Ammonia <=> Anthranilate + Pyruvate + H2O (R00985, EC 4.1.3.27). Catalysed by anthranilate synthase component I: D3M96_01220; anthranilate synthase component II: D3M96_01215. Alternatively: Chorismate + L-Glutamine <=> Anthranilate + Pyruvate + L-Glutamate (R00986, EC 4.1.3.27). Catalysed by anthranilate synthase component I: D3M96_01220; anthranilate synthase component II: D3M96_01215.
(2) Anthranilate <=> N-(5-Phospho-D-ribosyl)anthranilate. N-(5-Phospho-D-ribosyl)anthranilate + Diphosphate <=> Anthranilate + 5-Phospho-alpha-D-ribose 1-diphosphate (R01073, EC 2.4.2.18). Catalysed by anthranilate phosphoribosyltransferase: trpD (D3M96_01210).
(3) N-(5-Phospho-D-ribosyl)anthranilate <=> 1-(2-Carboxyphenylamino)-1-deoxy-D-ribulose 5-phosphate (R03509, EC 5.3.1.24). Catalysed by phosphoribosylanthranilate isomerase: D3M96_11585.
(4) 1-(2-Carboxyphenylamino)-1-deoxy-D-ribulose 5-phosphate <=> Indoleglycerol phosphate. 1-(2-Carboxyphenylamino)-1-deoxy-D-ribulose 5-phosphate <=> Indoleglycerol phosphate + CO2 + H2O (R03508, EC 4.1.1.48). Catalysed by indole-3-glycerol phosphate synthase: trpC (D3M96_01205).
(5) Indoleglycerol phosphate <=> L-Tryptophan. L-Serine + Indoleglycerol phosphate <=> L-Tryptophan + D-Glyceraldehyde 3-phosphate + H2O (R02722, EC 4.2.1.20). Catalysed by tryptophan synthase alpha chain: D3M96_13830; tryptophan synthase beta chain: trpB (D3M96_13835).

Phenylalanine biosynthesis, chorismate => phenylpyruvate => phenylalanine (module M00024, complete in this genome):
(1) Chorismate <=> Prephenate (R01715, EC 5.4.99.5). Catalysed by chorismate mutase / prephenate dehydratase: D3M96_12835.
(2) Prephenate => Phenylpyruvate. Prephenate <=> Phenylpyruvate + H2O + CO2 (R01373, EC 4.2.1.51). Catalysed by chorismate mutase / prephenate dehydratase: D3M96_12835.
(3) Phenylpyruvate <=> L-Phenylalanine. L-Phenylalanine + 2-Oxoglutarate <=> Phenylpyruvate + L-Glutamate (R00694, EC 2.6.1.1, 2.6.1.57, 2.6.1.9). Catalysed by aspartate aminotransferase: D3M96_00175; histidinol-phosphate aminotransferase: D3M96_12395; aromatic-amino-acid transaminase: D3M96_08960, D3M96_19035.

Tyrosine biosynthesis, chorismate => HPP => tyrosine (module M00025, complete in this genome):
(1) Chorismate <=> Prephenate. Reaction R01715 (D3M96_12835), as in step 1 of module M00024.
(2) Prephenate <=> 3-(4-Hydroxyphenyl)pyruvate. Prephenate + NAD+ <=> 3-(4-Hydroxyphenyl)pyruvate + CO2 + NADH + H+ (R01728, EC 1.3.1.12). Catalysed by prephenate dehydrogenase: D3M96_12830.
(3) 3-(4-Hydroxyphenyl)pyruvate <=> L-Tyrosine. L-Tyrosine + 2-Oxoglutarate <=> 3-(4-Hydroxyphenyl)pyruvate + L-Glutamate (R00734, EC 2.6.1.1, 2.6.1.57, 2.6.1.9). Catalysed by aspartate aminotransferase: D3M96_00175; histidinol-phosphate aminotransferase: D3M96_12395; aromatic-amino-acid transaminase: D3M96_08960, D3M96_19035.

Further reactions:
* Prephenate => L-Arogenate. Oxaloacetate + L-Arogenate <=> L-Aspartate + Prephenate (R01731, EC 2.6.1.57). Catalysed by aromatic-amino-acid transaminase: D3M96_08960, D3M96_19035.
* L-Arogenate => L-Phenylalanine. L-Arogenate <=> L-Phenylalanine + H2O + CO2 (R00691, EC 4.2.1.51). Catalysed by chorismate mutase / prephenate dehydratase: D3M96_12835.
* Indoleglycerol phosphate <=> Indole. Indoleglycerol phosphate <=> Indole + D-Glyceraldehyde 3-phosphate (R02340, EC 4.2.1.20). Catalysed by tryptophan synthase alpha chain: D3M96_13830; tryptophan synthase beta chain: trpB.
* Indole => L-Tryptophan. L-Serine + Indole <=> L-Tryptophan + H2O (R00674, EC 4.2.1.20). Catalysed by tryptophan synthase alpha chain: D3M96_13830; tryptophan synthase beta chain: trpB.

Modules complete in this genome:
* Shikimate pathway, phosphoenolpyruvate + erythrose-4P => chorismate (M00022)
* Tryptophan biosynthesis, chorismate => tryptophan (M00023)
* Phenylalanine biosynthesis, chorismate => phenylpyruvate => phenylalanine (M00024)
* Tyrosine biosynthesis, chorismate => HPP => tyrosine (M00025)
